Organism: Spirodela polyrhiza
Source: MapMan bin assignment (MapMan store resource 545)

Component RpoA (2):
spipo0g0145100, yp_004769660.1

Component RpoB (2):
yp_004769622.1, spipo0g0185400

Component RpoC1 (2):
yp_004769621.1, yp_009092058.1

Component RpoC2 (2):
yp_004769620.1, spipo0g0144700

MapMan bin: RNA biosynthesis > organelle machinery > RNA polymerase activities > plastid-encoded RNA polymerase (PEP) complex > core components
Identifier: 15.6.1.2.1
Parent bin: RNA biosynthesis > organelle machinery > RNA polymerase activities > plastid-encoded RNA polymerase (PEP) complex
Child terms with annotated genes: RNA biosynthesis > organelle machinery > RNA polymerase activities > plastid-encoded RNA polymerase (PEP) complex > core components > core component RpoA (2); RNA biosynthesis > organelle machinery > RNA polymerase activities > plastid-encoded RNA polymerase (PEP) complex > core components > core component RpoB (2); RNA biosynthesis > organelle machinery > RNA polymerase activities > plastid-encoded RNA polymerase (PEP) complex > core components > core component RpoC1 (2); RNA biosynthesis > organelle machinery > RNA polymerase activities > plastid-encoded RNA polymerase (PEP) complex > core components > core component RpoC2 (2)
